NPAS4 regulates expression of target genes

Organism: Bos taurus
Source: Reactome R-BTA-9768919

Inferred computationally, by protein orthology, from the curated human pathway; names of forms and residue numbers follow that pathway's proteins.

Part of: Transcriptional Regulation by NPAS4

Evidence (PubMed): 23774321, 23656887, 34349016, 28082451, 25088421, 14701734, 18815592, 20977903, 29429933, 22194569, 23598442, 29222951, 33411316, 34289353, 23172225, 21368041

Steps (the source gives no order):

Step 1. MAGED1 binds NPAS4
Equation: NPAS4 + MAGED1-1 -> NPAS4:MAGED1
Location: cytosol
Where:
  NPAS4:MAGED1 = complex of NPAS4, MAGED1-1
Evidence (PubMed): 27472814, 24700102, 18815592, 22194569

Step 2. NPAS4 binds ARNT
Equation: ARNT + NPAS4 -> NPAS4:ARNT
Location: nucleoplasm
Where:
  NPAS4:ARNT = complex of ARNT, NPAS4
Evidence (PubMed): 19284974, 14701734

Step 3. NPAS4 binds ARNT2
Equation: ARNT2 + NPAS4 -> NPAS4:ARNT2
Location: nucleoplasm
Where:
  NPAS4:ARNT2 = complex of ARNT2, NPAS4
Evidence (PubMed): 19284974, 14701734, 24465693, 30846309

Step 4. NPAS4 binds ARNTL (BMAL1)
Equation: NPAS4 + ARNTL (BMAL1) -> NPAS4:ARNTL
Location: nucleoplasm
Where:
  NPAS4:ARNTL = complex of NPAS4, ARNTL (BMAL1)
Evidence (PubMed): 19284974, 14701734

Members (5): ARNT, ARNT2, BMAL1, MAGED1, NPAS4